Lipid IV(A) biosynthesis in Moraxella lacunata

Class: Glycolipid biosynthesis. Proteins placed by automatic annotation (unreviewed entries).

Sub-pathway: lipid IV(A) from (3R)-3-hydroxytetradecanoyl-[acyl-carrier-protein] and UDP-N-acetyl-alpha-D-glucosamine
Step 2 of 6: UDP-3-O-acyl-N-acetylglucosamine deacetylase (EC 3.5.1.108). Genes: lpxC (NCTC7911_02891, A0A1B8PYE1)
  a UDP-3-O-[(3R)-3-hydroxyacyl]-N-acetyl-alpha-D-glucosamine + H2O = a UDP-3-O-[(3R)-3-hydroxyacyl]-alpha-D-glucosamine + acetate [RHEA:67816]
Step 4 of 6: UDP-2,3-diacylglucosamine diphosphatase (EC 3.6.1.54). Genes: lpxH (NCTC7911_00774, A0A1V4H4N7)
  UDP-2-N,3-O-bis[(3R)-3-hydroxytetradecanoyl]-alpha-D-glucosamine + H2O = 2-N,3-O-bis[(3R)-3-hydroxytetradecanoyl]-alpha-D-glucosaminyl 1-phosphate + UMP + 2 H(+) [RHEA:25213]
Step 6 of 6: tetraacyldisaccharide 4'-kinase (EC 2.7.1.130). Genes: lpxK (NCTC7911_00282, A0A378QF78)
  a lipid A disaccharide + ATP = a lipid IVA + ADP + H(+) [RHEA:67840]
